Tricarboxylic acid cycle in Pusillimonas minor

Class: Carbohydrate metabolism. Proteins placed by automatic annotation (unreviewed entries).

Sub-pathway: isocitrate from oxaloacetate
Step 1 of 2: citrate synthase (unknown stereospecificity) (EC 2.3.3.16); citrate (Si)-synthase (EC 2.3.3.1). Genes: gltA (GTU67_11370, A0A842HRP7)
  oxaloacetate + acetyl-CoA + H2O = citrate + CoA + H(+) [RHEA:16845]
Step 2 of 2: aconitate hydratase (EC 4.2.1.3). Genes: GTU67_09220 (A0A842HR41)
  citrate = D-threo-isocitrate [RHEA:10336]
Step 2 of 2: aconitate hydratase (EC 4.2.1.3); 2-methylisocitrate dehydratase (EC 4.2.1.99). Genes: acnB (GTU67_11410, A0A842HS74)
  citrate = D-threo-isocitrate [RHEA:10336]
  (2S,3R)-3-hydroxybutane-1,2,3-tricarboxylate = 2-methyl-cis-aconitate + H2O [RHEA:17941]

Sub-pathway: succinate from succinyl-CoA (ligase route)
Step 1 of 1: succinate--CoA ligase (ADP-forming) (EC 6.2.1.5); succinate--CoA ligase (GDP-forming) (EC 6.2.1.4). Genes: sucD (GTU67_14685, A0A842HS68), sucC (GTU67_14690, A0A842HU34)
  succinate + ATP + CoA = succinyl-CoA + ADP + phosphate [RHEA:17661]
  GTP + succinate + CoA = succinyl-CoA + GDP + phosphate [RHEA:22120]

Sub-pathway: fumarate from succinate (eukaryal route)
Step 1 of 1: succinate dehydrogenase (EC 1.3.5.1). Genes: GTU67_11385 (A0A842HQA3)
  a quinone + succinate = fumarate + a quinol [RHEA:40523]

Sub-pathway: (S)-malate from fumarate
Step 1 of 1: fumarate hydratase (EC 4.2.1.2). Genes: fumC (GTU67_05865, A0A842HMD1)
  (S)-malate = fumarate + H2O [RHEA:12460]

Not placed at a step:
Other members. Genes: GTU67_03705 (A0A842HK08), GTU67_03035 (A0A842HKS1), sdhD (GTU67_11390, A0A842HS88)
